23S rRNA modification in Candidatus Dadabacteria bacterium

Genome GCA_014075295.1 (Other_Bacteria); 1 of 12 orthologous groups present.

- RluA, 23S rRNA- or tRNA-specific pseudouridine synthase RluA (COG0564; EC 5.4.99.28;EC 5.4.99.29): GKS04_02370 (QMU56026.1, 315 aa)
Not found in this genome: RlmE (COG0293), RlmF (COG3129), RlmH (COG1576), RlmJ (COG2961), RlmK (COG1092), RlmL (COG0116), RlmM (COG2933), RlmN (COG0820), RlhA (COG0826), MrnC (COG1939), YhaM (COG3481)
